Fatty acid biosynthesis in Xenorhabdus nematophila ATCC 19061

Class: Lipid metabolism. Proteins placed by automatic annotation (unreviewed entries).

Member: enoyl-[acyl-carrier-protein] reductase (NADH) (EC 1.3.1.9). Genes: fabI (XNC1_2629, D3VI43)
  a 2,3-saturated acyl-[ACP] + NAD(+) = a (2E)-enoyl-[ACP] + NADH + H(+) [RHEA:10240]
Member: beta-ketoacyl-[acyl-carrier-protein] synthase III (EC 2.3.1.180). Genes: fabH (XNC1_2737, D3VIF1)
  malonyl-[ACP] + acetyl-CoA + H(+) = 3-oxobutanoyl-[ACP] + CO2 + CoA [RHEA:12080]
Member: 3-hydroxyacyl-[acyl-carrier-protein] dehydratase (EC 4.2.1.59); trans-2-decenoyl-[acyl-carrier-protein] isomerase (EC 5.3.3.14). Genes: fabA (XNC1_1601, D3VC11)
  a (3R)-hydroxyacyl-[ACP] = a (2E)-enoyl-[ACP] + H2O [RHEA:13097]
  (3R)-hydroxydecanoyl-[ACP] = (2E)-decenoyl-[ACP] + H2O [RHEA:41860]
  (2E)-decenoyl-[ACP] = (3Z)-decenoyl-[ACP] [RHEA:23568]
Member: 3-oxoacyl-[acyl-carrier-protein] reductase (EC 1.1.1.100). Genes: fabG (XNC1_2735, D3VIE9)
  a (3R)-hydroxyacyl-[ACP] + NADP(+) = a 3-oxoacyl-[ACP] + NADPH + H(+) [RHEA:17397]
Member: beta-ketoacyl-[acyl-carrier-protein] synthase I (EC 2.3.1.41). Genes: fabB (XNC1_3174, D3VKW8)
  a fatty acyl-[ACP] + malonyl-[ACP] + H(+) = a 3-oxoacyl-[ACP] + holo-[ACP] + CO2 [RHEA:22836]
  (3Z)-decenoyl-[ACP] + malonyl-[ACP] + H(+) = 3-oxo-(5Z)-dodecenoyl-[ACP] + holo-[ACP] + CO2 [RHEA:54940]
Member: beta-ketoacyl-[acyl-carrier-protein] synthase I (EC 2.3.1.41); beta-ketoacyl-[acyl-carrier-protein] synthase II (EC 2.3.1.179). Genes: fabF (XNC1_2733, D3VIE7)
  a fatty acyl-[ACP] + malonyl-[ACP] + H(+) = a 3-oxoacyl-[ACP] + holo-[ACP] + CO2 [RHEA:22836]
  (9Z)-hexadecenoyl-[ACP] + malonyl-[ACP] + H(+) = 3-oxo-(11Z)-octadecenoyl-[ACP] + holo-[ACP] + CO2 [RHEA:55040]
Member: [acyl-carrier-protein] S-malonyltransferase (EC 2.3.1.39). Genes: XNC1_1761 (D3VCV5), fabD (XNC1_2736, D3VIF0)
  holo-[ACP] + malonyl-CoA = malonyl-[ACP] + CoA [RHEA:41792]
Other members. Genes: xcnL (XNC1_1700, D3VCA7), xcnH (XNC1_1704, D3VCB1), xcnF (XNC1_1706, D3VCB3), XNC1_1756 (D3VCV0), XNC1_1757 (D3VCV1), XNC1_1763 (D3VCV7), XNC1_1764 (D3VCV8), acpP (XNC1_2734, D3VIE8), accB (XNC1_0794, D3VKB3)
